Carbohydrate-active enzymes of one genome, by CAZy family (locus or protein name [GenBank protein]).
Glycoside Hydrolases (GH) in 3 proteins; GlycosylTransferases (GT) in 22 proteins; Carbohydrate Esterases (CE) in 1 proteins; Carbohydrate-Binding Modules (CBM) in 1 proteins

GH23 (1): HK440_04355 [QJW43659.1]
GH23+CBM50 (1): HK440_00840 [QJW43046.1]
GH33 (1): HK440_04680 [QJW43715.1]
GT2 (1): HK440_01440 [QJW43143.1]
GT4 (1): HK440_05760 [QJW43884.1]
GT8 (3): HK440_01780 (fragment) [QJW44262.1]; HK440_01695 (RfaJ) [QJW43192.1]; HK440_07660 [QJW44209.1]
GT9 (4): HK440_03160 [QJW43451.1]; HK440_07115 [QJW44113.1]; HK440_06590 (WaaF) [QJW44025.1]; HK440_02285 (WaaC) [QJW43290.1]
GT11 (1): HK440_01400 [QJW43135.1]
GT19 (1): HK440_03250 [QJW43465.1]
GT25 (3): HK440_03580 [QJW43526.1]; HK440_03470 [QJW43505.1]; HK440_04485 (fragment) [QJW43680.1]
GT28 (1): HK440_06405 (MurG) [QJW43991.1]
GT30 (1): HK440_05395 [QJW43830.1]
GT51 (1): HK440_04585 [QJW43698.1]
GT119 (2): HK440_03890 [QJW44282.1]; HK440_00780 [QJW43034.1]
GT121 (1): HK440_02925 [QJW43407.1]
GTnc (2): HK440_07110 [QJW44112.1]; HK440_02520 [QJW44271.1]
CE11 (1): HK440_02860 (LpxC) [QJW43395.1]

This is Helicobacter pylori HPY.